Thiamine diphosphate biosynthesis in Lactonifactor longoviformis DSM 17459

Class: Cofactor biosynthesis. Proteins placed by automatic annotation (unreviewed entries).

Sub-pathway: 4-methyl-5-(2-phosphoethyl)-thiazole from 5-(2-hydroxyethyl)-4-methylthiazole
Step 1 of 1: hydroxyethylthiazole kinase (EC 2.7.1.50). Genes: thiM (SAMN02745158_02270, A0A1M4Y9M0)
  5-(2-hydroxyethyl)-4-methylthiazole + ATP = 4-methyl-5-(2-phosphooxyethyl)-thiazole + ADP + H(+) [RHEA:24212]

Sub-pathway: thiamine phosphate from 4-amino-2-methyl-5-diphosphomethylpyrimidine and 4-methyl-5-(2-phosphoethyl)-thiazole
Step 1 of 1: thiamine phosphate synthase (EC 2.5.1.3). Genes: thiE (SAMN02745158_02271, A0A1M4Y9T2)
  4-methyl-5-(2-phosphooxyethyl)-thiazole + 4-amino-2-methyl-5-(diphosphooxymethyl)pyrimidine + H(+) = thiamine phosphate + diphosphate [RHEA:22328]
  2-(2-carboxy-4-methylthiazol-5-yl)ethyl phosphate + 4-amino-2-methyl-5-(diphosphooxymethyl)pyrimidine + 2 H(+) = thiamine phosphate + CO2 + diphosphate [RHEA:47848]
  2-[(2R,5Z)-2-carboxy-4-methylthiazol-5(2H)-ylidene]ethyl phosphate + 4-amino-2-methyl-5-(diphosphooxymethyl)pyrimidine + 2 H(+) = thiamine phosphate + CO2 + diphosphate [RHEA:47844]

Not placed at a step:
Member: tRNA uracil 4-sulfurtransferase (EC 2.8.1.4). Genes: thiI (SAMN02745158_00770, A0A1M4U752)
  [ThiI sulfur-carrier protein]-S-sulfanyl-L-cysteine + a uridine in tRNA + 2 reduced [2Fe-2S]-[ferredoxin] + ATP + H(+) = [ThiI sulfur-carrier protein]-L-cysteine + a 4-thiouridine in tRNA + 2 oxidized [2Fe-2S]-[ferredoxin] + AMP + diphosphate [RHEA:24176]
  [ThiS sulfur-carrier protein]-C-terminal Gly-Gly-AMP + S-sulfanyl-L-cysteinyl-[cysteine desulfurase] + AH2 = [ThiS sulfur-carrier protein]-C-terminal-Gly-aminoethanethioate + L-cysteinyl-[cysteine desulfurase] + A + AMP + 2 H(+) [RHEA:43340]
Member: phosphomethylpyrimidine synthase (EC 4.1.99.17). Genes: thiC (SAMN02745158_03510, A0A1M5B6Z8)
  5-amino-1-(5-phospho-beta-D-ribosyl)imidazole + S-adenosyl-L-methionine = 4-amino-2-methyl-5-(phosphooxymethyl)pyrimidine + CO + 5'-deoxyadenosine + formate + L-methionine + 3 H(+) [RHEA:24840]
Member: thiazole synthase (EC 2.8.1.10). Genes: thiG (SAMN02745158_03513, A0A1M5B6R8)
  [ThiS sulfur-carrier protein]-C-terminal-Gly-aminoethanethioate + 2-iminoacetate + 1-deoxy-D-xylulose 5-phosphate = [ThiS sulfur-carrier protein]-C-terminal Gly-Gly + 2-[(2R,5Z)-2-carboxy-4-methylthiazol-5(2H)-ylidene]ethyl phosphate + 2 H2O + H(+) [RHEA:26297]
